Efferocytosis - Aspergillus fumigatus
KEGG pathway afm04148
Organism: Aspergillus fumigatus (Eukaryotes > Fungi > Ascomycetes > Eurotiomycetes)
Derived from the reference map by orthology, which does not show that the pathway is active here.
Class: Cellular Processes > Transport and catabolism

Interactions and regulation (reference wiring, genes placed by orthology)
- Key: -> activation, -| inhibition, => induced expression, =| repressed expression, --- binding, -+- dissociation, ..> indirect effect, -/- lost interaction, ... state change.
- AFUA_2G08850 [DRS2] --- AFUA_1G07740 [TMEM30]
- AFUA_2G08850 [DRS2] ... Phosphatidylserine
- AFUA_4G08040 [RAB5B] --- AFUA_1G14260 [VPS3] group (AFUA_1G14260 [VPS3], AFUA_1G05280 [VPS8], AFUA_6G10410 [VPS11], AFUA_5G13600 [VPS16], AFUA_5G06450 [VPS18], AFUA_2G13750 [VPS33A])
- AFUA_5G11690 [DUSP2S] -| AFUA_6G12820 [ERK]
- AFUA_6G12820 [ERK] => AFUA_6G06740 [ATP2A] (indirect effect)
- AFUA_1G06840 [PQLC2]/AFUA_1G11900 [PQLC2]/AFUA_5G04100 [PQLC2] ... L-Arginine
- AFUA_6G10410 [VPS11] group (AFUA_6G10410 [VPS11], AFUA_5G13600 [VPS16], AFUA_5G06450 [VPS18], AFUA_2G13750 [VPS33A], AFUA_7G05790 [VPS39], AFUA_3G11200 [VPS41]) --- AFUA_5G12130 [RAB7A]

Genes
- AFUA_1G10980: sphingosine kinase (SphK) [K04718; EC 2.7.1.91]
- AFUA_6G12820: MAP kinase MpkB [K04371; EC 2.7.11.24]
- AFUA_6G06740: endoplasmic reticulum calcium ATPase [K05853; EC 7.2.2.10]
- AFUA_1G12940: MAP kinase SakA [K04441; EC 2.7.11.24]
- AFUA_5G09100: MAP kinase MpkC [K04441; EC 2.7.11.24]
- AFUA_5G11690: protein tyrosine phosphatase Pps1 [K04459; EC 3.1.3.16, 3.1.3.48]
- AFUA_2G08850: phospholipid-transporting ATPase [K14802; EC 7.6.2.1]
- AFUA_1G07740: LEM3/CDC50 family protein [K26935]
- AFUA_8G02810: ELMO/CED-12 family protein [K12366]
- AFUA_3G06300: Rho GTPase Rac [K04392]
- AFUA_4G08040: RAB GTPase Ypt5 [K07888]
- AFUA_1G14260: TGF beta receptor associated protein 1 [K20177]
- AFUA_1G05280: Golgi complex component (Vps8) [K20178]
- AFUA_6G10410: vacuolar protein sorting protein (VPS11) [K20179]
- AFUA_5G13600: vacuolar protein sorting vps16 [K20180]
- AFUA_5G06450: vacuolar protein sorting protein DigA [K20181]
- AFUA_2G13750: vacuolar sorting protein [K20182]
- AFUA_7G05790: vacuolar morphogenesis protein AvaB [K20183]
- AFUA_3G11200: vacuolar assembly protein [K20184]
- AFUA_5G12130: Rab small monomeric GTPase Rab7 [K07897; EC 3.6.5.2]
- AFUA_1G06840: vacuolar membrane PQ loop repeat protein [K23678]
- AFUA_1G11900: PQ loop repeat protein [K23678]
- AFUA_5G04100: PQ loop repeat protein [K23678]
- AFUA_3G11430: arginase [K01476; EC 3.5.3.1]
- AFUA_4G08010: ornithine decarboxylase [K01581; EC 4.1.1.17]
- AFUA_7G08450: ornithine decarboxylase [K01581; EC 4.1.1.17]
- AFUA_8G06540: ornithine decarboxylase [K01581; EC 4.1.1.17]
- AFUA_5G10610: ubiquinol-cytochrome c reductase iron-sulfur subunit precursor [K00411; EC 7.1.1.8]
- AFUA_5G08960: triglyceride lipase-cholesterol esterase [K01052; EC 3.1.1.13]
